Organism: Brevundimonas mediterranea. Proteins placed by automatic annotation (unreviewed entries).

Sub-pathway: glycolate from 2-phosphoglycolate
Step 1 of 1: phosphoglycolate phosphatase (EC 3.1.3.18). Genes: gph_2 (BREV_BREV_02492, A0A7Z9C7Q2)
  2-phosphoglycolate + H2O = glycolate + phosphate [RHEA:14369]

Pathway: glycolate biosynthesis (organic acid metabolism) in Brevundimonas mediterranea.
